5-methoxycarbonylmethyl-2-thiouridine-tRNA biosynthesis in Trichosporon asahii var. asahii CBS 8904

Class: tRNA modification. Proteins placed by automatic annotation (unreviewed entries).

Member: tRNA carboxymethyluridine synthase (EC 2.3.1.311). Genes: A1Q2_03531 (K1WM29)
  uridine(34) in tRNA + acetyl-CoA + S-adenosyl-L-methionine + H2O = 5-(carboxymethyl)uridine(34) in tRNA + 5'-deoxyadenosine + L-methionine + CoA + 2 H(+) [RHEA:61020]
Other members. Genes: A1Q2_04573 (K1VAM2), URM1 (A1Q2_06277, K1VER9), A1Q2_03716 (K1VMX1), A1Q2_03147 (K1VPJ8)
